Pfreii (Penicillium-GEMs), a genome-scale metabolic model of Penicillium freii: subsystems with one or two reactions (part 2 of 4)
The model file names no subsystems; reactions are grouped by the subsystem or pathway that their identifiers have in BiGG, VMH, KEGG or MetaCyc, so a group may be only a fragment of its pathway.

- NADPH + oxygen (OXYGEN-MOLECULE_CCO-CYTOSOL) + L-tryptophan (TRP_CCO-CYTOSOL) => N-hydroxy-L-tryptophan + H2O + NADP+. CYP79B1, encoded by KUM61873.1.
Subsystem: indole-3-acetate biosynthesis II

- (R)-NADHX => (S)-NADHX. no name ENZRXN0-7484, encoded by KUM64722.1.
- ATP (ATP_CCO-CYTOSOL) + (S)-NADHX => NADH + ADP (ADP_CCO-CYTOSOL) + phosphate (Pi_CCO-CYTOSOL) + H+ (PROTON_CCO-CYTOSOL). (6S)-6beta-hydroxy-1,4,5,6-tetrahydronicotinamide-adenine-dinucleotide hydro-lyase (ATP-hydrolysing; NADH-forming), encoded by KUM58827.1.
Subsystem: NADH repair

- a reduced thioredoxin + 3'-phosphoadenylyl-sulfate => an oxidized thioredoxin + 2 H+ (PROTON_CCO-CYTOSOL) + adenosine 3',5'-bisphosphate + sulfite. no name ENZRXN-13140, encoded by KUM61845.1.
- sulfite + 3 NADPH + 5 H+ (PROTON_CCO-CYTOSOL) => 3 NADP+ + 3 H2O + hydrogen sulfide. no name ENZRXN-685, encoded by KUM66935.1.
Subsystem: superpathway of L-methionine biosynthesis (by sulfhydrylation)

- H+ (PROTON_CCO-CYTOSOL) + L-cysteate <=> taurine + CO2. no name ENZRXN-14177, encoded by KUM59546.1.
Subsystem: taurine biosynthesis I

- glutathione + RX => a glutathione-toxin conjugate + HX. no name ENZRXN-14295, encoded by KUM55678.1 or KUM56671.1 or KUM60021.1 or KUM62932.1 or KUM63331.1 or KUM64946.1.
Subsystem: glutathione-mediated detoxification I

- H2O + indole-3-acetamide => ammonium (AMMONIUM_CCO-CYTOSOL) + indole-3-acetate. no name ENZRXN-16223, encoded by KUM59846.1.
Subsystem: indole-3-acetate biosynthesis III (bacteria)

- NAD+ + glycine (GLY_CCO-CYTOSOL) + a [protein]-L-cysteine => a [protein]-2-aminoprop-2-enoate + 2-carboxylate-4-methyl-5-beta-(ethyl adenosine 5-diphosphate) thiazole + 3 H2O + 2 H+ (PROTON_CCO-CYTOSOL) + nicotinamide. thiazole synthase (eucaryotic), encoded by KUM63372.1.
- H2O + 2-carboxylate-4-methyl-5-beta-(ethyl adenosine 5-diphosphate) thiazole => AMP + CO2 + 4-methyl-5-(2-phosphooxyethyl)thiazole + H+ (PROTON_CCO-CYTOSOL). no name ENZRXNQT-12453, encoded by KUM63372.1.
Subsystem: thiazole biosynthesis III (eukaryotes)

- ATP (ATP_CCO-CYTOSOL) + D-gluconate => H+ (PROTON_CCO-CYTOSOL) + D-gluconate 6-phosphate + ADP (ADP_CCO-CYTOSOL). no name GLUCONOKINII-ENZRXN, encoded by KUM60223.1.
Subsystem: D-gluconate degradation

- ATP (ATP_CCO-CYTOSOL) + N-acetyl-D-glucosamine => ADP (ADP_CCO-CYTOSOL) + N-acetyl-D-glucosamine 6-phosphate + H+ (PROTON_CCO-CYTOSOL). no name ENZRXN-23282, encoded by KUM61522.1.
Subsystem: N-acetylglucosamine degradation II

- griseophenone C + oxygen (OXYGEN-MOLECULE_CCO-CYTOSOL) + NADPH + H+ (PROTON_CCO-CYTOSOL) => NADP+ + 2 H2O + desmethyl-dehydro-dechlorogriseofulvin. desmethyl-dehydro-dechlorogriseofulvin synthase, encoded by KUM56400.1 or KUM58257.1 or KUM61254.1 or KUM61446.1.
- NADPH + H+ (PROTON_CCO-CYTOSOL) + dechloro-dehydrogriseofulvin => dechlorogriseofulvin + NADP+. dechloro-dehydrogriseofulvin dehydrogenase, encoded by KUM56392.1.
Subsystem: dechlorogriseofulvin biosynthesis

- 6-methyloctanoyl-CoA + L-leucine (LEU_CCO-CYTOSOL) + 10 ATP (ATP_CCO-CYTOSOL) + 6 L-2,4-diaminobutanoate + 3 L-threonine (THR_CCO-CYTOSOL) => CoA + 10 diphosphate + polymyxin A + 10 AMP + 11 H+ (PROTON_CCO-CYTOSOL). no name ENZRXN-22456, encoded by KUM59591.1 and (KUM59592.1 or KUM64453.1 or KUM60873.1 or KUM64061.1) and (KUM64740.1 or KUM56219.1 or KUM57297.1 or KUM66427.1 or KUM60087.1).
Subsystem: polymyxin A biosynthesis

- H2O + cytosine (CYTOSINE_CCO-CYTOSOL) + H+ (PROTON_CCO-CYTOSOL) => uracil (URACIL_CCO-CYTOSOL) + ammonium (AMMONIUM_CCO-CYTOSOL). no name ENZRXN-11345, encoded by KUM62419.1.
Subsystem: pyrimidine nucleobases salvage II

- fumigaclavine A + dimethylallyl diphosphate => fumigaclavine C + diphosphate. no name ENZRXN-17726, encoded by KUM66404.1.
- H+ (PROTON_CCO-CYTOSOL) + NADPH + chanoclavine-I aldehyde => NADP+ + dihydrochanoclavine-I aldehyde. no name ENZRXN-20490, encoded by KUM55721.1 or KUM59152.1 or KUM64732.1.
Subsystem: fumigaclavine biosynthesis

- phenol + H+ (PROTON_CCO-CYTOSOL) + NADPH + oxygen (OXYGEN-MOLECULE_CCO-CYTOSOL) => catechol + H2O + NADP+. no name ENZRXN-16193, encoded by KUM59668.1 or KUM65579.1.
Subsystem: phenol degradation I (aerobic)

- tetracenomycin A2 + 2 oxygen (OXYGEN-MOLECULE_CCO-CYTOSOL) + 2 NADPH + 2 H+ (PROTON_CCO-CYTOSOL) => tetracenomycin C + H2O + 2 NADP+. no name ENZRXN-22703, encoded by KUM56236.1.
Subsystem: tetracenomycin C biosynthesis

- succinyl-CoA + acetoacetate => acetoacetyl-CoA + succinate (SUC_CCO-CYTOSOL). no name ENZRXNI-1601, encoded by KUM62261.1 and (KUM66000.1 or KUM62261.1).
Subsystem: ketolysis

- L-aspartate (L-ASPARTATE_CCO-CYTOSOL) + 2-oxoglutarate <=> L-glutamate (GLT_CCO-CYTOSOL) + oxaloacetate (OXALACETIC_ACID_CCO-CYTOSOL). no name ENZRXN-20870, encoded by KUM64123.1.
Subsystem: C4 photosynthetic carbon assimilation cycle, NAD-ME type

- ATP (ATP_CCO-CYTOSOL) + alpha-D-galactose => H+ (PROTON_CCO-CYTOSOL) + alpha-D-galactose 1-phosphate + ADP (ADP_CCO-CYTOSOL). no name ENZRXN-9103, encoded by KUM63353.1.
- H+ (PROTON_CCO-CYTOSOL) + UTP + alpha-D-galactose 1-phosphate => UDP-alpha-D-galactose + diphosphate. no name ENZRXN-17928, encoded by KUM59880.1.
Subsystem: D-galactose detoxification

- H2O + oxygen (OXYGEN-MOLECULE_CCO-CYTOSOL) + spermidine => 4-aminobutanal + propane-1,3-diamine + hydrogen peroxide. no name ENZRXN-9652, encoded by KUM59368.1.
Subsystem: spermine and spermidine degradation II

- (3R)-3-hydroxy-2-oxo-4 phosphonooxybutanoate + L-glutamate (GLT_CCO-CYTOSOL) => 4-phospho-hydroxy-L-threonine + 2-oxoglutarate. no name ENZRXN66-18859, encoded by KUM58079.1.
Subsystem: superpathway of pyridoxal 5'-phosphate biosynthesis and salvage

- H+ (PROTON_CCO-CYTOSOL) + 1,8-cineole + oxygen (OXYGEN-MOLECULE_CCO-CYTOSOL) + NADPH => 2-exo-hydroxy-1,8-cineole + NADP+ + H2O. no name ENZRXN-20086, encoded by KUM58720.1 or KUM60214.1.
Subsystem: 1,8-cineole degradation

- 2-oxoglutarate + oxygen (OXYGEN-MOLECULE_CCO-CYTOSOL) + L-proline (PRO_CCO-CYTOSOL) => CO2 + trans-4-hydroxy-L-proline + succinate (SUC_CCO-CYTOSOL). proline,2-oxoglutarate-4-dioxygenase (cis-4-hydroxy-L-proline), encoded by KUM64058.1.
Subsystem: Arginine and proline metabolism

- a menaquinone + sn-glycerol 3-phosphate => a menaquinol + glycerone phosphate. no name ENZRXN0-7868, encoded by KUM57605.1.
Subsystem: nitrate reduction IX (dissimilatory)

- oxygen (OXYGEN-MOLECULE_CCO-CYTOSOL) + H2O + propane-1,3-diamine => hydrogen peroxide + ammonium (AMMONIUM_CCO-CYTOSOL) + 3-aminopropanal. no name ENZRXN-9642, encoded by KUM58942.1 or KUM62147.1 or KUM62968.1 or KUM66148.1.
- H2O + NAD+ + 3-aminopropanal => NADH + 2 H+ (PROTON_CCO-CYTOSOL) + beta-alanine. no name ENZRXN-14585, encoded by KUM56249.1 or KUM58136.1 or KUM58137.1 or KUM58906.1 or KUM61082.1 or KUM62592.1 or KUM66761.1 or KUM66890.1.
Subsystem: beta-alanine biosynthesis I

- NAD+ + H2O + 4'-apo-beta-carotenal => 2 H+ (PROTON_CCO-CYTOSOL) + neurosporaxanthin + NADH. no name ENZRXN-18546, encoded by KUM59437.1.
Subsystem: neurosporaxanthin biosynthesis

- gentisate + oxygen (OXYGEN-MOLECULE_CCO-CYTOSOL) => H+ (PROTON_CCO-CYTOSOL) + 3-maleylpyruvate. no name ENZRXN-18244, encoded by KUM58160.1.
Subsystem: 3-phenylpropanoate degradation

- urea (UREA_CCO-CYTOSOL) + H2O + 2 H+ (PROTON_CCO-CYTOSOL) => CO2 + 2 ammonium (AMMONIUM_CCO-CYTOSOL). no name ENZRXN-1448, encoded by KUM62472.1 or KUM63636.1.
Subsystem: urea degradation II

- H2O + NAD+ + phenylacetaldehyde => 2 H+ (PROTON_CCO-CYTOSOL) + phenylacetate + NADH. no name ENZRXN-17924, encoded by KUM59437.1 or KUM61001.1.
Subsystem: phenylethylamine degradation I

- cyclic pyranopterin phosphate + 2 a thiocarboxylated [small subunit of molybdopterin synthase] + H2O => molybdopterin + 2 a small subunit of molybdopterin synthase + 4 H+ (PROTON_CCO-CYTOSOL). no name ENZRXN-13278, encoded by KUM58290.1.
Subsystem: molybdenum cofactor biosynthesis

- nitroglycerin + NAD(P)H => 1,3-dinitroglycerol + nitrite + NAD(P)+. no name ENZRXN-3323, encoded by KUM65179.1.
- nitroglycerin + NAD(P)H => nitrite + 1,2-dinitroglycerol + NAD(P)+. no name ENZRXN-22462, encoded by KUM65179.1.
Subsystem: nitroglycerin degradation

- isopenicillin N + H2O => L-2-aminoadipate + 6-aminopenicillanate. no name ENZRXN-24242, encoded by KUM64671.1.
- phenylacetyl-CoA + 6-aminopenicillanate => H+ (PROTON_CCO-CYTOSOL) + penicillin G + CoA. no name ENZRXN-24243, encoded by KUM64671.1.
Subsystem: penicillin G and penicillin V biosynthesis

- phosphate (Pi_CCO-CYTOSOL) + 5'-deoxyadenosine <=> adenine (ADENINE_CCO-CYTOSOL) + 5-deoxy-alpha-ribose 1-phosphate. no name RXN-14304, encoded by KUM56977.1.
Subsystem: 5'-deoxyadenosine degradation I

- 4-hydroxybenzoate_CCO-CYTOSOL + ALL-TRANS-HEXAPRENYL-DIPHOSPHATE_CCO-CYTOSOL => 3-HEXAPRENYL-4-HYDROXYBENZOATE_CCO-CYTOSOL + diphosphate. no name ENZRXN-14566, encoded by KUM61989.1.
- NADPH + oxygen (OXYGEN-MOLECULE_CCO-CYTOSOL) + H+ (PROTON_CCO-CYTOSOL) + 3-HEXAPRENYL-4-HYDROXYBENZOATE_CCO-CYTOSOL => 3-HEXAPRENYL-45-DIHYDROXYBENZOATE_CCO-CYTOSOL + H2O + NADP+. no name ENZRXN-21484, encoded by KUM61245.1.
Subsystem: superpathway of ubiquinol-6 biosynthesis (eukaryotic)

- ATP (ATP_CCO-CYTOSOL) + L-glutamate (GLT_CCO-CYTOSOL) + ammonium (AMMONIUM_CCO-CYTOSOL) => L-glutamine (GLN_CCO-CYTOSOL) + ADP (ADP_CCO-CYTOSOL) + phosphate (Pi_CCO-CYTOSOL) + H+ (PROTON_CCO-CYTOSOL). type I glutamate--ammonia ligase, encoded by KUM62672.1.
- 2-oxoglutarate + NADPH + H+ (PROTON_CCO-CYTOSOL) + L-glutamine (GLN_CCO-CYTOSOL) => 2 L-glutamate (GLT_CCO-CYTOSOL) + NADP+. no name GLUTAMATESYN-ENZRXN, encoded by KUM63302.1.
Subsystem: ammonia assimilation cycle III

- 2 H+ (PROTON_CCO-CYTOSOL) + tetracenomycin B2 + 2 oxygen (OXYGEN-MOLECULE_CCO-CYTOSOL) + 2 NADPH => 2 NADP+ + H2O + 8-demethyltetracenomycin C. no name ENZRXN-22698, encoded by KUM56236.1.
Subsystem: elloramycin biosynthesis

- L-tryptophan (TRP_CCO-CYTOSOL) + 8,10,16-trimethyl-3-oxooctadeca-4,8,12,14,16-pentaenoyl-[acp] + ATP (ATP_CCO-CYTOSOL) + NADPH => NADP+ + H2O + a holo-[acyl-carrier protein] + prochaetoglobosin I + diphosphate + AMP. no name ENZRXN-23438, encoded by KUM64672.1.
Subsystem: chaetoglobosin A biosynthesis

- L-homoserine + acetyl-CoA => O-acetyl-L-homoserine + CoA. no name ENZRXN-9623, encoded by KUM58551.1 or KUM62581.1.
- O-acetyl-L-homoserine + hydrogen sulfide => H+ (PROTON_CCO-CYTOSOL) + L-homocysteine + acetate. no name ENZRXN-9546, encoded by KUM59226.1.
Subsystem: L-methionine biosynthesis III

- (6Z,9Z,12Z,15Z,18Z)-tetracosapentaenoyl-CoA + oxygen (OXYGEN-MOLECULE_CCO-CYTOSOL) => (2E,6Z,9Z,12Z,15Z,18Z)-tetracosahexaenoyl-CoA + hydrogen peroxide. no name ENZRXN-24232, encoded by KUM56045.1.
Subsystem: (4Z,7Z,10Z,13Z,16Z)-docosapentaenoate biosynthesis (6-desaturase)

- H+ (PROTON_CCO-CYTOSOL) + succinate semialdehyde + NADH => NAD+ + 4-hydroxybutanoate. no name ENZRXN-14341, encoded by KUM60336.1.
Subsystem: 4-aminobutanoate degradation V

- a PhsC non-ribosomal peptide synthase + N-acetyldemethylphosphinothricinyl-L-alanyl-[PhsB non-ribosomal peptide synthase] + ATP (ATP_CCO-CYTOSOL) + L-leucine (LEU_CCO-CYTOSOL) => AMP + diphosphate + H+ (PROTON_CCO-CYTOSOL) + N-acetyldemethylphosphinothricinyl-L-alanyl-L-leucyl-[PhsC non-ribosomal peptide synthase] + a PhsB non-ribosomal peptide synthase. no name ENZRXN-24664, encoded by KUM57297.1.
Subsystem: phosalacine biosynthesis

- NAD+ + D-arabitol => H+ (PROTON_CCO-CYTOSOL) + D-xylulose + NADH. no name ENZRXN-12853, encoded by KUM64905.1.
- D-xylulose + ATP (ATP_CCO-CYTOSOL) => ADP (ADP_CCO-CYTOSOL) + D-xylulose 5-phosphate + H+ (PROTON_CCO-CYTOSOL). no name ENZRXN-12844, encoded by KUM63753.1.
Subsystem: D-arabitol degradation

- 2-oxoglutarate + L-aspartate (L-ASPARTATE_CCO-CYTOSOL) <=> oxaloacetate (OXALACETIC_ACID_CCO-CYTOSOL) + L-glutamate (GLT_CCO-CYTOSOL). no name ENZRXN-13124, encoded by KUM64123.1.
Subsystem: L-asparagine degradation III (mammalian)

- H2O + a 1-(1-alkenyl)-sn-glycero-3-phosphocholine => choline (CHOLINE_CCO-CYTOSOL) + a 1-O-(alk-1-enyl)-sn-3-phosphoglycerol + H+ (PROTON_CCO-CYTOSOL). no name ENZRXN-24845, encoded by KUM60480.1.
- a 1-O-(alk-1-enyl)-sn-glycero-3-phosphoethanolamine + H2O => H+ (PROTON_CCO-CYTOSOL) + ethanolamine + a 1-O-(alk-1-enyl)-sn-3-phosphoglycerol. no name ENZRXN-24844, encoded by KUM60480.1.
Subsystem: plasmalogen degradation

- NADP+ + pyruvate + CoA => CO2 + acetyl-CoA + NADPH. no name ENZRXN-19893, encoded by KUM62596.1.
Subsystem: acetyl-CoA biosynthesis II (NADP-dependent pyruvate dehydrogenase)

- H2O + D-galactono-1,4-lactone => H+ (PROTON_CCO-CYTOSOL) + D-galactonate. D-galactono-1,4-lactonase, encoded by KUM55827.1 or KUM58944.1.
Subsystem: D-galactose degradation II

- H2O + NAD+ + 4-aminobutanal => 4-aminobutanoate (4-AMINO-BUTYRATE_CCO-CYTOSOL) + NADH + 2 H+ (PROTON_CCO-CYTOSOL). no name ENZRXN-11889, encoded by KUM58906.1.
- H2O + agmatine => urea (UREA_CCO-CYTOSOL) + putrescine. no name ENZRXN-1601, encoded by KUM58637.1 or KUM62395.1.
Subsystem: superpathway of L-arginine, putrescine, and 4-aminobutanoate degradation

- 2 an oxidized c-type cytochrome + L-gulono-1,4-lactone => 3 H+ (PROTON_CCO-CYTOSOL) + 2 a reduced c-type cytochrome + L-ascorbate. no name ENZRXN-24287, encoded by KUM63534.1.
Subsystem: L-ascorbate biosynthesis II (L-gulose pathway)

- scyllo-inositol + NADP+ <=> scyllo-inosose + H+ (PROTON_CCO-CYTOSOL) + NADPH. no name ENZRXN-21537, encoded by KUM60519.1.
- H2O + a myo-inositol monophosphate => myo-inositol (MYO-INOSITOL_CCO-CYTOSOL) + phosphate (Pi_CCO-CYTOSOL). no name ENZRXN-17083, encoded by KUM63090.1 or KUM66017.1.
Subsystem: Inositol phosphate metabolism

- (5S,6S)-6-amino-5-hydroxycyclohexa-1,3-diene-1-carboxylate => (1R,6S)-6-amino-5-oxocyclohex-2-ene-1-carboxylate. no name ENZRXN-14638, encoded by KUM64555.1.
Subsystem: phenazine-1-carboxylate biosynthesis

- H+ (PROTON_CCO-CYTOSOL) + a long-chain acyl-[acyl-carrier protein] + a reduced electron acceptor + malonyl-CoA => an oxidized electron acceptor + CoA + 2 CO2 + a terminal olefin + a holo-[acyl-carrier protein]. no name ENZRXN-20234, encoded by KUM58043.1.
Subsystem: terminal olefins biosynthesis II

- L-serine (SER_CCO-CYTOSOL) + L-homocysteine => H2O + L-cystathionine. no name ENZRXN66-2502, encoded by KUM60971.1 or KUM64434.1.
- L-cystathionine => L-cysteine (CYS_CCO-CYTOSOL) + H+ (PROTON_CCO-CYTOSOL) + (2Z)-2-aminobut-2-enoate. no name ENZRXN-8804, encoded by KUM62753.1.
Subsystem: L-cysteine biosynthesis III (from L-homocysteine)

- H2O + NAD+ + 3-aminopropanal <=> 2 H+ (PROTON_CCO-CYTOSOL) + beta-alanine + NADH. no name ENZRXN-19082, encoded by KUM56249.1 or KUM58136.1 or KUM58137.1 or KUM58906.1 or KUM61082.1 or KUM62592.1 or KUM66761.1 or KUM66890.1.
Subsystem: beta-Alanine metabolism

- 2 a ferrocytochrome b5 + palmitoleoyl-CoA + 2 H+ (PROTON_CCO-CYTOSOL) + oxygen (OXYGEN-MOLECULE_CCO-CYTOSOL) => (9Z,12Z)-hexadeca-9,12-dienoyl-CoA + 2 H2O + 2 a ferricytochrome b5. no name ENZRXN-15165, encoded by KUM62642.1.
Subsystem: sorgoleone biosynthesis

- oxygen (OXYGEN-MOLECULE_CCO-CYTOSOL) + H2O + sarcosine => hydrogen peroxide + glycine (GLY_CCO-CYTOSOL) + formaldehyde. no name ENZRXN-11447, encoded by KUM63499.1.
Subsystem: creatinine degradation I

- D-glyceraldehyde 3-phosphate + D-sedoheptulose 7-phosphate <=> D-erythrose 4-phosphate + beta-D-fructofuranose 6-phosphate. no name TRANSALDOLB-ENZRXN, encoded by KUM60321.1.
Subsystem: pentose phosphate pathway (non-oxidative branch)

- 3,15-acetyldeoxynivalenol + H2O => 15-acetyldeoxynivalenol + acetate + H+ (PROTON_CCO-CYTOSOL). 3,15-acetyldeoxynivalenol 3-esterase, encoded by KUM61150.1.
- 2 H+ (PROTON_CCO-CYTOSOL) + 2 NADPH + 2 oxygen (OXYGEN-MOLECULE_CCO-CYTOSOL) + calonectrin => 2 NADP+ + 7,8-dihydroxycalonectrin + 2 H2O. calonectin 7,8-hydroxylase, encoded by KUM62991.1.
Subsystem: deoxynivalenol biosynthesis

- H2O + stearoyl-CoA (STEAROYL-COA_CCO-CYTOSOL) => H+ (PROTON_CCO-CYTOSOL) + stearate + CoA. no name ENZRXN-15178, encoded by KUM55872.1.
- palmitoyl-CoA (PALMITYL-COA_CCO-CYTOSOL) + malonyl-CoA + H+ (PROTON_CCO-CYTOSOL) => CoA + CO2 + 3-oxo-stearoyl-CoA. no name ENZRXN-15146, encoded by KUM65128.1.
Subsystem: stearate biosynthesis I (animals and fungi)

- agmatine + H2O => N-carbamoylputrescine + ammonium (AMMONIUM_CCO-CYTOSOL). no name ENZRXN-20345, encoded by KUM57028.1 or KUM59375.1 or KUM59786.1.
Subsystem: L-arginine degradation IV (arginine decarboxylase/agmatine deiminase pathway)

- palmitoyl-CoA (PALMITYL-COA_CCO-CYTOSOL) + 1-16:0-2-lysophosphatidylcholine <=> CoA + 1,2-dipalmitoyl-phosphatidylcholine. no name ENZRXN-22403, encoded by KUM59070.1.
Subsystem: phospholipid remodeling (phosphatidylcholine, yeast)

- 2,5-didehydro-D-gluconate + H+ (PROTON_CCO-CYTOSOL) + NADPH => NADP+ + 2-keto-L-gulonate. no name ENZRXN-21177, encoded by KUM65803.1.
Subsystem: ketogluconate metabolism

- a 1-phosphatidyl-1D-myo-inositol 4,5-bisphosphate + H2O => D-myo-inositol (1,4,5)-trisphosphate + H+ (PROTON_CCO-CYTOSOL) + a 1,2-diacyl-sn-glycerol. no name ENZRXN66-1986, encoded by KUM58896.1.
- H2O + a phosphatidylcholine => choline (CHOLINE_CCO-CYTOSOL) + H+ (PROTON_CCO-CYTOSOL) + a 1,2-diacyl-sn-glycerol 3-phosphate. no name ENZRXN-1790, encoded by KUM63884.1.
Subsystem: phospholipases

- H+ (PROTON_CCO-CYTOSOL) + oxygen (OXYGEN-MOLECULE_CCO-CYTOSOL) + NADPH + 13-desoxypaxilline => 2 H2O + NADP+ + paspalicine. no name ENZRXN-23007, encoded by KUM57700.1.
- paspalicine + oxygen (OXYGEN-MOLECULE_CCO-CYTOSOL) + NADPH + H+ (PROTON_CCO-CYTOSOL) => NADP+ + H2O + paspalinine. no name ENZRXN-23008, encoded by KUM57700.1.
Subsystem: aflatrem biosynthesis

- H2O + 1-kestotriose => sucrose + D-fructofuranose. no name ENZRXN-2345, encoded by KUM55952.1.
Subsystem: fructan degradation

- a 2'-phospho-[ligated tRNA] + NAD+ => nicotinamide + ADP ribose 1'',2''-cyclic phosphate + a spliced tRNA. no name ENZRXN-18593, encoded by KUM60457.1.
- ADP ribose 1''-phosphate + H2O => phosphate (Pi_CCO-CYTOSOL) + ADP-D-ribose. no name ENZRXN-18595, encoded by KUM57152.1.
Subsystem: tRNA splicing I

- oxygen (OXYGEN-MOLECULE_CCO-CYTOSOL) + hercynine + L-cysteine (CYS_CCO-CYTOSOL) => S-(hercyn-2-yl)-L-cysteine S-oxide + H2O. no name ENZRXN-23077, encoded by KUM67033.1.
Subsystem: ergothioneine biosynthesis II (fungi)

- H2O + isomaltose => D-glucopyranose (Glucopyranose_CCO-CYTOSOL) + alpha-D-glucopyranose (ALPHA-GLUCOSE_CCO-CYTOSOL). no name ENZRXN66-189, encoded by KUM58291.1 or KUM61650.1.
Subsystem: Starch and sucrose metabolism

- H+ (PROTON_CCO-CYTOSOL) + phenylacetaldehyde + NADH => 2-phenylethanol + NAD+. no name ENZRXN3O-183, encoded by KUM57320.1 or KUM66508.1.
Subsystem: L-phenylalanine degradation III

- H+ (PROTON_CCO-CYTOSOL) + [(1R)-2,2,3-trimethyl-5-oxocyclopent-3-enyl]acetyl-CoA + NADPH + oxygen (OXYGEN-MOLECULE_CCO-CYTOSOL) => [(2R)-3,3,4-trimethyl-6-oxo-3,6-dihydro-1H-pyran-2-yl]acetyl-CoA + NADP+ + H2O. no name ENZRXN-3190, encoded by KUM60429.1 or KUM62017.1.
Subsystem: (+)-camphor degradation

- 2 oxygen (OXYGEN-MOLECULE_CCO-CYTOSOL) + 2-oxoglutarate + fumitremorgin B + a reduced electron acceptor => H2O + verruculogen + succinate (SUC_CCO-CYTOSOL) + CO2 + an oxidized electron acceptor. no name ENZRXN-22954, encoded by KUM56434.1.
Subsystem: fumitremorgin A biosynthesis

- 2 glutathione + hydrogen peroxide => 2 H2O + glutathione disulfide. no name ENZRXN-10021, encoded by KUM58521.1.
Subsystem: reactive oxygen species degradation

- 3-oxopropanoate + H+ (PROTON_CCO-CYTOSOL) + NADPH => 3-hydroxypropanoate + NADP+. no name ENZRXN-14496, encoded by KUM59621.1 or KUM63565.1 or KUM65593.1.
Subsystem: 3-hydroxypropanoate cycle

- H2O + a beta-D-glucuronoside => an alcohol + D-glucopyranuronate. no name BETA-GLUCURONID-ENZRXN, encoded by KUM57108.1.
Subsystem: superpathway of hexuronide and hexuronate degradation

- acetyl-CoA + N5-hydroxy-L-ornithine => CoA + N5-acetyl-N5-hydroxy-L-ornithine. no name ENZRXN-17362, encoded by KUM57296.1 or KUM60871.1 or KUM64858.1.
Subsystem: ferrichrome biosynthesis

- 4-deoxy-beta-L-erythro-hex-4-enopyranuronosyl-(1,4)-D-N-sulfoglucosamine 6-O-sulfate + H2O => N,6-O-disulfo-D-glucosamine + 4-deoxy-L-threo-hex-4-enopyranuronate. no name ENZRXN-23710, encoded by KUM59054.1.
- H2O + N-sulfo-D-glucosamine => sulfate (SULFATE_CCO-CYTOSOL) + D-glucosamine. no name ENZRXN-23706, encoded by KUM60427.1.
Subsystem: heparin degradation

- NADP+ + prephenate <=> NADPH + 4-hydroxyphenylpyruvate + CO2. no name PREPHENATE-DEHYDROGENASE-NADP+-RXN, encoded by KUM60114.1.
Subsystem: Phenylalanine, tyrosine and tryptophan biosynthesis

- 7 isopentenyl diphosphate + (2E,6E)-farnesyl diphosphate => all-trans-decaprenyl diphosphate + 7 diphosphate. no name ENZRXN-14710, encoded by KUM59173.1.
Subsystem: all-trans-decaprenyl diphosphate biosynthesis

- D-lysine + H2O + oxygen (OXYGEN-MOLECULE_CCO-CYTOSOL) => hydrogen peroxide + 2-keto-6-aminocaproate + ammonium (AMMONIUM_CCO-CYTOSOL). no name ENZRXN-20975, encoded by KUM62954.1 or KUM66109.1.
- oxygen (OXYGEN-MOLECULE_CCO-CYTOSOL) + L-pipecolate => (S)-2,3,4,5-tetrahydropiperidine-2-carboxylate + H+ (PROTON_CCO-CYTOSOL) + hydrogen peroxide. no name ENZRXN-12989, encoded by KUM56214.1.
Subsystem: L-lysine degradation V

- aldehydo-L-galactonate => H2O + 2-dehydro-3-deoxy-L-galactonate. no name ENZRXN-17741, encoded by KUM59511.1.
- 2-dehydro-3-deoxy-L-galactonate => pyruvate + L-glyceraldehyde. no name ENZRXN-17742, encoded by KUM64073.1.
Subsystem: D-galacturonate degradation III

- oxygen (OXYGEN-MOLECULE_CCO-CYTOSOL) + 2-oxoglutarate + validamycin A => succinate (SUC_CCO-CYTOSOL) + validamycin B + CO2. no name ENZRXN-24513, encoded by KUM63658.1.
Subsystem: validamycin biosynthesis

- guanine (GUANINE_CCO-CYTOSOL) + 5-phospho-alpha-D-ribose 1-diphosphate => diphosphate + GMP. no name ENZRXN-17849, encoded by KUM58765.1.
- ATP (ATP_CCO-CYTOSOL) + guanosine => H+ (PROTON_CCO-CYTOSOL) + GMP + ADP (ADP_CCO-CYTOSOL). no name ENZRXN-12187, encoded by KUM64638.1.
Subsystem: superpathway of guanine and guanosine salvage

- hydrogen cyanide + H2O => formamide. no name ENZRXN-21048, encoded by KUM64183.1.
- formamide + H2O => ammonium (AMMONIUM_CCO-CYTOSOL) + formate. no name ENZRXN-21049, encoded by KUM59395.1.
Subsystem: cyanide detoxification II

- NAD+ + (R,R)-2,3-butanediol <=> H+ (PROTON_CCO-CYTOSOL) + NADH + (R)-acetoin. no name ENZRXN-17264, encoded by KUM66983.1.
Subsystem: superpathway of (R,R)-butanediol biosynthesis

- a tetrahydrofolate + a [glycine-cleavage complex H protein] N6-aminomethyldihydrolipoyl-L-lysine <=> a [glycine-cleavage complex H protein] N6-dihydrolipoyl-L-lysine + a 5,10-methylene-tetrahydrofolate + ammonium (AMMONIUM_CCO-CYTOSOL). no name ENZRXN-13782, encoded by KUM55714.1.
Subsystem: glycine biosynthesis II

- ATP (ATP_CCO-CYTOSOL) + dihydroxyacetone => ADP (ADP_CCO-CYTOSOL) + glycerone phosphate + H+ (PROTON_CCO-CYTOSOL). no name ENZRXN-19799, encoded by KUM62907.1.
Subsystem: superpathway of glycerol degradation to 1,3-propanediol

- serotonin + oxygen (OXYGEN-MOLECULE_CCO-CYTOSOL) + H2O => ammonium (AMMONIUM_CCO-CYTOSOL) + 5-hydroxyindole acetaldehyde + hydrogen peroxide. no name ENZRXN-16813, encoded by KUM57713.1 or KUM61926.1 or KUM66419.1.
Subsystem: serotonin degradation

- D-glyceraldehyde 3-phosphate + keto-D-ribose 5-phosphate + L-glutamine (GLN_CCO-CYTOSOL) => 3 H2O + pyridoxal 5'-phosphate + L-glutamate (GLT_CCO-CYTOSOL) + phosphate (Pi_CCO-CYTOSOL) + H+ (PROTON_CCO-CYTOSOL). glutamine amidotransferase subunit PdxT, encoded by KUM58885.1 and KUM59273.1.
Subsystem: pyridoxal 5'-phosphate biosynthesis II

- 7beta-dihydroxy-3-oxo-5beta-cholanoyl-CoA + NAD+ <=> NADH + H+ (PROTON_CCO-CYTOSOL) + 7beta-hydroxy-3-oxochol-4-en-24-oyl-CoA. no name ENZRXN-24552, encoded by KUM57725.1 or KUM63145.1 or KUM65179.1.
Subsystem: bile acid 7beta-dehydroxylation

- arsenate + a purine ribonucleoside => a purine base + ribose-1-arsenate. no name ENZRXN-10682, encoded by KUM56998.1.
- ribose-1-arsenate + dihydrolipoate + H+ (PROTON_CCO-CYTOSOL) => D-ribofuranose + arsenite + (R)-lipoate. no name ENZRXN-10683, encoded by KUM56998.1.
Subsystem: arsenate detoxification I (glutaredoxin)

- (R)-noradrenaline + S-adenosyl-L-methionine => normetanephrine + H+ (PROTON_CCO-CYTOSOL) + S-adenosyl-L-homocysteine. no name ENZRXN-16966, encoded by KUM55968.1 or KUM60518.1.
- NAD+ + H2O + 3-methoxy-4-hydroxyphenylglycolaldehyde => NADH + 2 H+ (PROTON_CCO-CYTOSOL) + vanillyl mandelate. no name ENZRXN66-5925, encoded by KUM66473.1.
Subsystem: noradrenaline and adrenaline degradation

- 2-nitrophenol + oxygen (OXYGEN-MOLECULE_CCO-CYTOSOL) + 2 NADPH + 2 H+ (PROTON_CCO-CYTOSOL) => H2O + 2 NADP+ + nitrite + catechol. no name ENZRXN-14179, encoded by KUM56251.1 or KUM62792.1 or KUM64275.1.
Subsystem: 2-nitrophenol degradation

- a citryl-[holo citrate lyase acyl-carrier protein] => oxaloacetate (OXALACETIC_ACID_CCO-CYTOSOL) + H+ (PROTON_CCO-CYTOSOL) + an acetyl-[holo citrate lyase acyl-carrier protein]. no name ENZRXN-19817, encoded by KUM61249.1.
Subsystem: citrate degradation

- H+ (PROTON_CCO-CYTOSOL) + pyruvate => CO2 + acetaldehyde. no name ENZRXN-9361, encoded by KUM59537.1.
Subsystem: pyruvate fermentation to ethanol II

- NAD+ + a 5,10-methylene-tetrahydrofolate => NADH + a 5,10-methenyltetrahydrofolate. no name _1.5.1.15-RXN, encoded by KUM66920.1.
Subsystem: folate transformations I

- oxygen (OXYGEN-MOLECULE_CCO-CYTOSOL) + 2-oxoglutarate + trans-caffeoyl-CoA => 2,4,6-trihydroxycinnamoyl-CoA + CO2 + succinate (SUC_CCO-CYTOSOL). no name ENZRXN-23930, encoded by KUM64419.1.
Subsystem: esculetin biosynthesis

- (+)-pisatin + NAD(P)H + H+ (PROTON_CCO-CYTOSOL) + oxygen (OXYGEN-MOLECULE_CCO-CYTOSOL) => NAD(P)+ + formaldehyde + H2O + (+)-6a-hydroxymaackiain. no name ENZRXN-23584, encoded by KUM61254.1.
Subsystem: pterocarpan phytoalexins modification (maackiain, medicarpin, pisatin, phaseollin)

- H+ (PROTON_CCO-CYTOSOL) + NADH + nitrate (NITRATE_CCO-CYTOSOL) => NAD+ + nitrite + H2O. no name ENZRXN-1302, encoded by KUM65712.1.
Subsystem: nitrate reduction II (assimilatory)

- NAD(P)+ + S-ureidoglycolate => NAD(P)H + H+ (PROTON_CCO-CYTOSOL) + oxalurate. no name ENZRXN-14402, encoded by KUM65387.1.
- oxalurate + phosphate (Pi_CCO-CYTOSOL) => oxamate + carbamoyl phosphate. no name ENZRXN-14403, encoded by KUM56087.1.
Subsystem: allantoin degradation IV (anaerobic)

- H+ (PROTON_CCO-CYTOSOL) + 12,13-epoxytrichothec-9-ene + NADPH + oxygen (OXYGEN-MOLECULE_CCO-CYTOSOL) => NADP+ + H2O + trichodermol. no name ENZRXN-24251, encoded by KUM56433.1 or KUM65390.1.
Subsystem: harzianum A and trichodermin biosynthesis

- 2 ATP (ATP_CCO-CYTOSOL) + L-proline (PRO_CCO-CYTOSOL) + L-tryptophan (TRP_CCO-CYTOSOL) => 2 ADP (ADP_CCO-CYTOSOL) + brevianamide F + 2 H+ (PROTON_CCO-CYTOSOL) + 2 phosphate (Pi_CCO-CYTOSOL). no name ENZRXN-22945, encoded by KUM56020.1.
- NADPH + oxygen (OXYGEN-MOLECULE_CCO-CYTOSOL) + H+ (PROTON_CCO-CYTOSOL) + tryprostatin B => NADP+ + 2 H2O + demethoxyfumitremorgin C. no name ENZRXN-22949, encoded by KUM59363.1 or KUM62819.1.
Subsystem: fumitremorgin C biosynthesis

- biuret + H2O => urea-1-carboxylate + ammonium (AMMONIUM_CCO-CYTOSOL). no name ENZRXN-14419, encoded by KUM63053.1.
Subsystem: cyanurate degradation

- NAD+ + 4-sulfobenzyl alcohol => NADH + 4-sulfobenzaldehyde + H+ (PROTON_CCO-CYTOSOL). no name ENZRXN-2061, encoded by KUM55566.1.
- 4-sulfobenzaldehyde + H2O + NAD+ => 2 H+ (PROTON_CCO-CYTOSOL) + 4-sulfobenzoate + NADH. no name ENZRXN-2081, encoded by KUM55566.1.
Subsystem: 4-toluenesulfonate degradation I

- phosphate (Pi_CCO-CYTOSOL) + adenosine (ADENOSINE_CCO-CYTOSOL) <=> adenine (ADENINE_CCO-CYTOSOL) + alpha-D-ribose-1-phosphate. no name ADENPHOSPHOR-ENZRXN, encoded by KUM56998.1.
- 5-phospho-alpha-D-ribose 1-diphosphate + adenine (ADENINE_CCO-CYTOSOL) => AMP + diphosphate. no name ENZRXN3O-1487, encoded by KUM58450.1.
Subsystem: adenine and adenosine salvage I

- 2 acetyl-CoA <=> CoA + acetoacetyl-CoA. no name ENZRXN-22164, encoded by KUM58739.1 or KUM62284.1.
Subsystem: acetoacetate degradation (to acetyl CoA)

- H2O + (2E)-hexadecenal + NAD+ <=> NADH + 2 H+ (PROTON_CCO-CYTOSOL) + (2E)-hexadecenoate. no name ENZRXN-23857, encoded by KUM66473.1.
- NADPH + H+ (PROTON_CCO-CYTOSOL) + trans-hexadec-2-enoyl-CoA => NADP+ + palmitoyl-CoA (PALMITYL-COA_CCO-CYTOSOL). no name RXN-14194, encoded by KUM57100.1.
Subsystem: sphingosine and sphingosine-1-phosphate metabolism

- 4-aminobenzoate + 6-(hydroxymethyl)-7,8-dihydropterin <=> H2O + 7,8-dihydropteroate. no name RXN-14226, encoded by KUM59508.1.
Subsystem: Folate biosynthesis

- precorrin-2 + NAD+ => sirohydrochlorin + 2 H+ (PROTON_CCO-CYTOSOL) + NADH. no name DIMETHUROPORDEHYDROG-ENZRXN, encoded by KUM59098.1.
- sirohydrochlorin + Fe2+ => 2 H+ (PROTON_CCO-CYTOSOL) + siroheme. no name ENZRXN-14020, encoded by KUM59098.1.
Subsystem: siroheme biosynthesis

- NADP+ + D-threo-isocitrate (THREO-DS-ISO-CITRATE_CCO-CYTOSOL) <=> oxalosuccinate + H+ (PROTON_CCO-CYTOSOL) + NADPH. isocitrate dehydrogenase (NADP+), encoded by KUM62214.1.
- oxalosuccinate + H+ (PROTON_CCO-CYTOSOL) <=> 2-oxoglutarate + CO2. NADP-specific isocitrate dehydrogenase, encoded by KUM62214.1.
Subsystem: Citrate cycle (TCA cycle)

- geranylgeranyl diphosphate + isopentenyl diphosphate => diphosphate + geranylfarnesyl diphosphate. no name ENZRXN-17874, encoded by KUM59173.1 or KUM59178.1.
Subsystem: ophiobolin F biosynthesis

- oxygen (OXYGEN-MOLECULE_CCO-CYTOSOL) + 2-oxoglutarate + L-leucine (LEU_CCO-CYTOSOL) => succinate (SUC_CCO-CYTOSOL) + CO2 + 5-hydroxy-leucine. L-leucine 5-hydroxylase, encoded by KUM57411.1 or KUM59696.1 or KUM61867.1 or KUM61868.1 or KUM61878.1.
- oxygen (OXYGEN-MOLECULE_CCO-CYTOSOL) + 2-oxoglutarate + 5-hydroxy-leucine => 5,5-dihydroxy-leucine + CO2 + succinate (SUC_CCO-CYTOSOL). no name ENZRXN-23731, encoded by KUM57411.1 or KUM59696.1 or KUM61867.1 or KUM61868.1 or KUM61878.1.
Subsystem: 4-methyl-proline biosynthesis

- ATP (ATP_CCO-CYTOSOL) + adenosine (ADENOSINE_CCO-CYTOSOL) => H+ (PROTON_CCO-CYTOSOL) + ADP (ADP_CCO-CYTOSOL) + AMP. no name ENZRXN-12208, encoded by KUM64638.1.
Subsystem: adenine and adenosine salvage VI

- 3-methylfumaryl-CoA + H2O => (3S)-citramalyl-CoA. no name ENZRXN-20220, encoded by KUM57763.1 or KUM62825.1.
Subsystem: glyoxylate assimilation

- 4-deoxy-beta-L-erythro-hex-4-enopyranuronosyl-(1,4)-D-N-sulfoglucosamine + H2O => N-sulfo-D-glucosamine + 4-deoxy-L-threo-hex-4-enopyranuronate. no name ENZRXN-23713, encoded by KUM59054.1.
Subsystem: Heparan sulfate degradation

- 2 ATP (ATP_CCO-CYTOSOL) + 2 (indol-3-yl)pyruvate => 2 diphosphate + 2 AMP + didemethylasterriquinone D. no name ENZRXN-22908, encoded by KUM63975.1.
Subsystem: terrequinone A biosynthesis

- oxygen (OXYGEN-MOLECULE_CCO-CYTOSOL) + caffealdehyde => (2E,4Z,6E)-5-formyl-2-hydroxy-8-oxoocta-2,4,6-trienoate + H+ (PROTON_CCO-CYTOSOL). no name ENZRXN-23988, encoded by KUM58961.1.
- caffealdehyde + oxygen (OXYGEN-MOLECULE_CCO-CYTOSOL) => (2E,4Z,5E)-2-hydroxy-7-oxo-(2-oxoethylidene)hepta-2,5-dienoate + H+ (PROTON_CCO-CYTOSOL). no name ENZRXN-23987, encoded by KUM58961.1.
Subsystem: arabidopyrone biosynthesis

- S-adenosyl-L-methionine + an L-histidine-[translation elongation factor 2] => S-methyl-5'-thioadenosine + a 2-[(3S)-3-amino-3-carboxypropyl]-L-histidine-[translation elongation factor 2] + H+ (PROTON_CCO-CYTOSOL). no name ENZRXN-17715, encoded by KUM62566.1 and KUM60503.1 and KUM63126.1.
- ammonium (AMMONIUM_CCO-CYTOSOL) + a diphthine-[translation elongation factor 2] + ATP (ATP_CCO-CYTOSOL) => H+ (PROTON_CCO-CYTOSOL) + AMP + a diphthamide-[translation elongation factor 2] + diphosphate. no name ENZRXN-21203, encoded by KUM59918.1.
Subsystem: diphthamide biosynthesis I (archaea)

- histamine + H2O + oxygen (OXYGEN-MOLECULE_CCO-CYTOSOL) => ammonium (AMMONIUM_CCO-CYTOSOL) + imidazole acetaldehyde + hydrogen peroxide. no name ENZRXN-16137, encoded by KUM58942.1.
Subsystem: histamine degradation

- L-fuconate <=> 2-dehydro-3-deoxy-L-fuconate + H2O. no name L-FUCONATE-HYDRATASE-RXN, encoded by KUM59511.1.
Subsystem: L-fucose degradation II

- gamma-L-glutamyl-L-cysteine + ATP (ATP_CCO-CYTOSOL) + beta-alanine => homoglutathione + phosphate (Pi_CCO-CYTOSOL) + H+ (PROTON_CCO-CYTOSOL) + ADP (ADP_CCO-CYTOSOL). no name ENZRXN-19393, encoded by KUM56319.1.
Subsystem: homoglutathione biosynthesis

- 2-dehydro-3-deoxy-D-gluconate + NAD+ <=> NADH + 3-deoxy-D-glycero-2,5-hexodiulosonate + H+ (PROTON_CCO-CYTOSOL). no name ENZRXN-23696, encoded by KUM65257.1.
Subsystem: 4-deoxy-L-threo-hex-4-enopyranuronate degradation

- ATP (ATP_CCO-CYTOSOL) + sulfate (SULFATE_CCO-CYTOSOL) + H+ (PROTON_CCO-CYTOSOL) <=> adenosine 5'-phosphosulfate + diphosphate. no name ENZRXN-13108, encoded by KUM59168.1.
Subsystem: dissimilatory sulfate reduction I (to hydrogen sufide))

- fumiquinazoline F-indoline-2',3'-diol + L-alanine (L-ALPHA-ALANINE_CCO-CYTOSOL) + ATP (ATP_CCO-CYTOSOL) => diphosphate + AMP + fumiquinazoline A + H+ (PROTON_CCO-CYTOSOL) + H2O. no name ENZRXN-23060, encoded by KUM62479.1.
Subsystem: fumiquinazoline D biosynthesis

- 4-(4-hydroxyphenyl)-2-oxobutanoate + an amino acid => a 2-oxo acid + L-homotyrosine. no name ENZRXN-23727, encoded by KUM60543.1 or KUM61877.1.
Subsystem: 3-hydroxy-L-homotyrosine biosynthesis

- adenosine (ADENOSINE_CCO-CYTOSOL) + H+ (PROTON_CCO-CYTOSOL) + H2O => ammonium (AMMONIUM_CCO-CYTOSOL) + inosine (INOSINE_CCO-CYTOSOL). no name ENZRXN-3161, encoded by KUM60434.1.
- phosphate (Pi_CCO-CYTOSOL) + inosine (INOSINE_CCO-CYTOSOL) => hypoxanthine + alpha-D-ribose-1-phosphate. no name INOPHOSPHOR-ENZRXN, encoded by KUM56998.1.
Subsystem: purine nucleotides degradation II (aerobic)

- 3 H2O + 3 S0 => 2 hydrogen sulfide + sulfite + 2 H+ (PROTON_CCO-CYTOSOL). no name R164-RXN, encoded by KUM58766.1.
Subsystem: sulfur disproportionation I (anaerobic)

- beta-D-fructofuranose 6-phosphate + ATP (ATP_CCO-CYTOSOL) => beta-D-fructose 2,6-bisphosphate + ADP (ADP_CCO-CYTOSOL) + H+ (PROTON_CCO-CYTOSOL). no name ENZRXN66-768, encoded by KUM63320.1.
- beta-D-fructose 2,6-bisphosphate + H2O => phosphate (Pi_CCO-CYTOSOL) + beta-D-fructofuranose 6-phosphate. no name ENZRXN66-178, encoded by KUM59087.1.
Subsystem: fructose 2,6-bisphosphate biosynthesis

- H2O + pseudouridine 5'-phosphate => D-ribofuranose 5-phosphate + uracil (URACIL_CCO-CYTOSOL). no name ENZRXN-15338, encoded by KUM63666.1 or KUM57915.1.
Subsystem: pseudouridine degradation